Transport in Aquisalimonas asiatica CGMCC 1 6291
Subsystem of EMBL GEMs Aquisalimonas asiatica CGMCC 1 6291, a genome-scale metabolic model of Aquisalimonas asiatica CGMCC 1 6291. It holds 47 reactions and 59 genes.
The model file names no subsystems; reactions are grouped by the subsystem or pathway that their identifiers have in BiGG, VMH, KEGG or MetaCyc, so a group may be only a fragment of its pathway.

- H+ [extracellular space] + 2-Phosphoglycolate [extracellular space] <-> 2-Phosphoglycolate [cytosol] + H+ [cytosol]. 2 Phosphoglycolate transport inout via proton symport, no gene assigned.
- Putrescine [cytosol] + Agmatine [periplasm] <-> Agmatine [cytosol] + Putrescine [periplasm]. Agmatine/putrescine antiporter (periplasm), no gene assigned.
- ATP [cytosol] + H2O [cytosol] + L-Alanine [extracellular space] -> ADP [cytosol] + L-Alanine [cytosol] + H+ [cytosol] + Phosphate [cytosol]. L-alanine transport via ABC system, encoded by (WP_091640133.1 and WP_091640139.1 and WP_091640513.1 and WP_091643526.1 and WP_091643529.1) or (WP_091640515.1 and WP_091644126.1 and WP_091645283.1 and WP_091645286.1 and WP_091645761.1).
- ATP [cytosol] + H2O [cytosol] + L-Arabinose [extracellular space] -> ADP [cytosol] + L-Arabinose [cytosol] + H+ [cytosol] + Phosphate [cytosol]. L-arabinose transport via ABC system (EC 3.6.3.17), encoded by WP_091640573.1 and WP_091640574.1 and WP_091641793.1.
- Cadmium [cytosol] + H+ [extracellular space] + Potassium [extracellular space] -> H+ [cytosol] + Potassium [cytosol] + Cadmium [extracellular space]. Cadminum transport out via antiport, encoded by WP_091642804.1.
- Co2+ [cytosol] <-> Co2+ [extracellular space]. Cobalt (Co+2) transport via diffusion (extracellular to cytoplasm), no gene assigned.
- ATP [cytosol] + Cu2+ [cytosol] + H2O [cytosol] -> ADP [cytosol] + H+ [cytosol] + Phosphate [cytosol] + Cu2+ [extracellular space]. Copper export via ATPase (EC 3.6.3.4), encoded by WP_091641442.1 or WP_091641454.1.
- H+ [extracellular space] + Diacetyl [cytosol] -> H+ [cytosol] + Diacetyl [extracellular space]. Diacetyl transport out via proton antiport, no gene assigned.
- H+ [extracellular space] + Dextrin [extracellular space] -> H+ [cytosol] + Dextrin [cytosol]. Dextrin transport in via proton symport, no gene assigned.
- Phosphoenolpyruvate [cytosol] + D-Fructose [extracellular space] -> D-Fructose 1-phosphate [cytosol] + Pyruvate [cytosol]. D-fructose transport via PEP:Pyr PTS, encoded by WP_091641961.1 or (WP_091641695.1 and WP_091641961.1 and WP_091644196.1).
- D-Fructose [periplasm] + H+ [periplasm] -> D-Fructose [cytosol] + H+ [cytosol]. D-fructose transport in via proton symport (periplasm), encoded by WP_091645175.1.
- D-Galacturonate [extracellular space] + H+ [extracellular space] <-> D-Galacturonate [cytosol] + H+ [cytosol]. D-galacturonate transport via proton symport, reversible, encoded by WP_091642466.1 or WP_091644667.1.
- D-Glucuronate [extracellular space] + H+ [extracellular space] <-> D-Glucuronate [cytosol] + H+ [cytosol]. D-glucuronate transport via proton symport, reversible, encoded by WP_091642466.1 or WP_091644667.1.
- ATP [cytosol] + H2O [cytosol] + L-Glutamine [extracellular space] -> ADP [cytosol] + L-Glutamine [cytosol] + H+ [cytosol] + Phosphate [cytosol]. L-glutamine transport via ABC system (EC 3.6.3.21), encoded by WP_091641078.1 and WP_091641081.1 and WP_091641083.1.
- ATP [cytosol] + H2O [cytosol] + Glycine betaine [extracellular space] -> ADP [cytosol] + Glycine betaine [cytosol] + H+ [cytosol] + Phosphate [cytosol]. Glycine betaine transport via ABC system, encoded by WP_091639519.1 and WP_091640370.1 and WP_091641663.1.
- Glycine betaine [extracellular space] + H+ [extracellular space] <-> Glycine betaine [cytosol] + H+ [cytosol]. Glycine betaine transport via proton symport, reversible, encoded by WP_091639082.1 or WP_091639178.1 or WP_091645350.1.
- Glycerol [extracellular space] -> Glycerol [cytosol]. Glycerol transport via uniport (facilitated diffusion), encoded by WP_091646282.1.
- H+ [periplasm] + Hexadecanoate (n-C16:0) [periplasm] -> H+ [cytosol] + Hexadecanoate (n-C16:0) [cytosol]. Hexadecanoate transport via proton symport, encoded by WP_091639696.1 or WP_091644405.1.
- ATP [cytosol] + H2O [cytosol] + L-Isoleucine [extracellular space] -> ADP [cytosol] + H+ [cytosol] + L-Isoleucine [cytosol] + Phosphate [cytosol]. L-isoleucine transport via ABC system, encoded by (WP_091640133.1 and WP_091640139.1 and WP_091640513.1 and WP_091643526.1 and WP_091643529.1) or (WP_091640515.1 and WP_091644126.1 and WP_091645283.1 and WP_091645286.1 and WP_091645761.1).
- ATP [cytosol] + H2O [cytosol] + L-Leucine [extracellular space] -> ADP [cytosol] + H+ [cytosol] + L-Leucine [cytosol] + Phosphate [cytosol]. L-leucine transport via ABC system, encoded by (WP_091640133.1 and WP_091640139.1 and WP_091640513.1 and WP_091643526.1 and WP_091643529.1) or (WP_091640515.1 and WP_091644126.1 and WP_091645283.1 and WP_091645286.1 and WP_091645761.1).
- L-Lactate [cytosol] + H+ [extracellular space] -> H+ [cytosol] + L-Lactate [extracellular space]. L LACt3, encoded by WP_091642653.1.
- H+ [extracellular space] + D-Malate [extracellular space] -> H+ [cytosol] + D-Malate [cytosol]. D malate transport in via proton symport, no gene assigned.
- ATP [cytosol] + H2O [cytosol] + Maltose [extracellular space] -> ADP [cytosol] + H+ [cytosol] + Maltose [cytosol] + Phosphate [cytosol]. Maltose transport via ABC system (EC 3.6.3.19), encoded by WP_091640530.1 and WP_091640546.1 and WP_091640556.1 and WP_091640557.1 and WP_091640559.1.
- ATP [cytosol] + H2O [cytosol] + Maltoheptaose [extracellular space] -> ADP [cytosol] + H+ [cytosol] + Maltoheptaose [cytosol] + Phosphate [cytosol]. MALTHPabc, no gene assigned.
- ATP [cytosol] + H2O [cytosol] + Maltohexaose [extracellular space] -> ADP [cytosol] + H+ [cytosol] + Maltohexaose [cytosol] + Phosphate [cytosol]. Maltohexaose transport via ABC system, encoded by WP_091640530.1 and WP_091640546.1 and WP_091640556.1 and WP_091640557.1 and WP_091640559.1.
- ATP [cytosol] + H2O [cytosol] + Maltotriose [extracellular space] -> ADP [cytosol] + H+ [cytosol] + Maltotriose [cytosol] + Phosphate [cytosol]. Maltotriose transport via ABC system (EC 3.6.3), encoded by WP_091640530.1 and WP_091640546.1 and WP_091640556.1 and WP_091640557.1 and WP_091640559.1.
- ATP [cytosol] + H2O [cytosol] + L-Methionine [extracellular space] -> ADP [cytosol] + H+ [cytosol] + L-Methionine [cytosol] + Phosphate [cytosol]. L-methionine transport via ABC system, encoded by WP_091642075.1 and WP_091642078.1 and WP_091642081.1.
- ATP [cytosol] + H2O [cytosol] + L Methionine S oxide [extracellular space] -> ADP [cytosol] + H+ [cytosol] + Phosphate [cytosol] + L Methionine S oxide [cytosol]. L methionine S oxide transport via ABC system, encoded by WP_091642075.1 and WP_091642078.1 and WP_091642081.1.
- Magnesium [extracellular space] -> Magnesium [cytosol]. Magnesium transport in/out via permease (no H+), encoded by WP_091641385.1 or WP_091642434.1.
- ATP [cytosol] + H2O [cytosol] + Mn2+ [extracellular space] -> ADP [cytosol] + H+ [cytosol] + Mn2+ [cytosol] + Phosphate [cytosol]. Manganese transport via ABC system (EC 3.6.3.35), encoded by WP_091641153.1.
- H+ [periplasm] + Ammonium [periplasm] -> H+ [cytosol] + Ammonium [cytosol]. Ammonia ireversible transport (periplasm), encoded by WP_091639234.1 or WP_091645747.1.
- H+ [periplasm] + Octadecanoate (n-C18:0) [periplasm] -> H+ [cytosol] + Octadecanoate (n-C18:0) [cytosol]. Octadecanoate transport via proton symport, encoded by WP_091643192.1.
- H+ [periplasm] + Octadecenoate (n-C18:1) [periplasm] -> H+ [cytosol] + Octadecenoate (n-C18:1) [cytosol]. Octadecenoate transport via proton symport, encoded by WP_091643192.1.
- H+ [extracellular space] + Phenylacetic acid [extracellular space] <-> H+ [cytosol] + Phenylacetic acid [cytosol]. PACt2r, no gene assigned.
- Phthiocerol dimycocerosate A (Mtb) [cytosol] -> Phthiocerol dimycocerosate A (Mtb) [extracellular space]. Pdima translocase, no gene assigned.
- 3 Sodium [extracellular space] + Phosphate [extracellular space] -> 3 Sodium [cytosol] + Phosphate [cytosol]. Phosphate transport in/out via three Na+ symporter, encoded by WP_091645706.1.
- ATP [cytosol] + H2O [cytosol] + L-Proline [extracellular space] -> ADP [cytosol] + H+ [cytosol] + Phosphate [cytosol] + L-Proline [cytosol]. L-proline transport via ABC system, encoded by WP_091639519.1 and WP_091640370.1 and WP_091641663.1.
- 3 H+ [cytosol] + NAD+ [cytosol] + Ferredoxin (reduced form 4:2) [cytosol] -> NADH [cytosol] + 2 H+ [extracellular space] + Ferredoxin (oxidized form 4:2) [cytosol]. Ferredoxin:NAD oxidoreductase ( 2 protons traslocation), encoded by WP_091640631.1 and WP_091640633.1 and WP_091640635.1 and WP_091641810.1 and WP_091641813.1 and WP_091641816.1.
- H+ [extracellular space] + Sulfate [extracellular space] -> H+ [cytosol] + Sulfate [cytosol]. Sulfate transport in via proton symport, encoded by WP_091639046.1.
- Sulfur [extracellular space] <-> Sulfur [cytosol]. Sulfur diffusion, spontaneous (no gene).
- ATP [cytosol] + H2O [cytosol] + Sulfate [extracellular space] -> ADP [cytosol] + H+ [cytosol] + Phosphate [cytosol] + Sulfate [cytosol]. Sulfate transport via ABC system (EC 3.6.3.25), encoded by WP_091639090.1.
- Succinate [cytosol] + L-tartrate [extracellular space] <-> L-tartrate [cytosol] + Succinate [extracellular space]. Tartrate/succinate antiporter, no gene assigned.
- ATP [cytosol] + H2O [cytosol] + Thiosulfate [extracellular space] -> ADP [cytosol] + H+ [cytosol] + Phosphate [cytosol] + Thiosulfate [cytosol]. Thiosulfate transport via ABC system (EC 3.6.3.25), encoded by WP_091639090.1.
- ATP [cytosol] + H2O [cytosol] + L-Valine [extracellular space] -> ADP [cytosol] + H+ [cytosol] + Phosphate [cytosol] + L-Valine [cytosol]. L-valine transport via ABC system, encoded by (WP_091640133.1 and WP_091640139.1 and WP_091640513.1 and WP_091643526.1 and WP_091643529.1) or (WP_091640515.1 and WP_091644126.1 and WP_091645283.1 and WP_091645286.1 and WP_091645761.1).
- H+ [extracellular space] + Xanthine [extracellular space] -> H+ [cytosol] + Xanthine [cytosol]. Xanthine transport in via proton symport, encoded by WP_091642469.1.
- Zinc [cytosol] + H+ [extracellular space] + Potassium [extracellular space] -> H+ [cytosol] + Potassium [cytosol] + Zinc [extracellular space]. Zinc transport out via antiport, encoded by WP_091642804.1.
- ATP [cytosol] + H2O [cytosol] + Zinc [extracellular space] -> ADP [cytosol] + H+ [cytosol] + Phosphate [cytosol] + Zinc [cytosol]. Zinc transport via ABC system (EC 3.6.3.5), encoded by WP_091641153.1.